L-tryptophan biosynthesis in Castanea mollissima

Class: Amino-acid biosynthesis. Proteins placed by automatic annotation (unreviewed entries).

Sub-pathway: L-tryptophan from chorismate
Step 4 of 5: indole-3-glycerol-phosphate synthase (EC 4.1.1.48). Genes: CMV_011808 (A0A8J4RK06)
  1-(2-carboxyphenylamino)-1-deoxy-D-ribulose 5-phosphate + H(+) = (1S,2R)-1-C-(indol-3-yl)glycerol 3-phosphate + CO2 + H2O [RHEA:23476]
Step 5 of 5: tryptophan synthase (EC 4.2.1.20). Genes: CMV_021852 (A0A8J4QN97), CMV_013578 (A0A8J4R7W6), CMV_001214 (A0A8J4RY25), CMV_013706 (A0A8J4VLM3)
  (1S,2R)-1-C-(indol-3-yl)glycerol 3-phosphate + L-serine = D-glyceraldehyde 3-phosphate + L-tryptophan + H2O [RHEA:10532]

Not placed at a step:
Other members. Genes: CMV_028601 (A0A8J4QEM4), CMV_005017 (A0A8J4RRS0), CMV_005743 (A0A8J4RWL0), CMV_005152 (A0A8J4VUT1)
